# Nicotinate and nicotinamide metabolism - Limulus polyphemus (Atlantic horseshoe crab)
KEGG pathway lpol00760
Organism: Limulus polyphemus (Atlantic horseshoe crab) (Eukaryotes > Animals > other Arthropods > Chelicerates)
Projected from a reference pathway through KEGG orthologs, so not all of it need apply to this organism.
Class: Metabolism > Metabolism of cofactors and vitamins

NAD biosynthesis, aspartate => quinolinate => NAD (module M00115, partly present):
1. L-Aspartate => Iminoaspartate. L-Aspartate + NAD+ <=> Iminoaspartate + NADH + H+ (R07410, EC 1.4.1.21). Catalysed by aspartate dehydrogenase: 106470129. Alternatively: L-Aspartate + NADP+ <=> Iminoaspartate + NADPH + H+ (R07407, EC 1.4.1.21). Catalysed by aspartate dehydrogenase: 106470129.
2. Iminoaspartate => Quinolinate. Reaction R04292. No gene is listed for this step.
3. Quinolinate => Nicotinate D-ribonucleotide. Nicotinate D-ribonucleotide + Diphosphate + CO2 <=> Quinolinate + 5-Phospho-alpha-D-ribose 1-diphosphate (R03348, EC 2.4.2.19). Catalysed by nicotinate-nucleotide pyrophosphorylase (carboxylating): 106457685.
4. Nicotinate D-ribonucleotide <=> Deamino-NAD+. ATP + Nicotinate D-ribonucleotide <=> Diphosphate + Deamino-NAD+ (R03005, EC 2.7.7.1, 2.7.7.18). Catalysed by nicotinamide mononucleotide adenylyltransferase: Nmnat (106472650).
5. Deamino-NAD+ => NAD+. ATP + Deamino-NAD+ + L-Glutamine + H2O <=> AMP + Diphosphate + NAD+ + L-Glutamate (R00257, EC 6.3.5.1). Catalysed by NAD+ synthase (glutamine-hydrolysing): 106476352.

Further reactions:
  Nicotinate D-ribonucleotide <=> Nicotinate. Nicotinate D-ribonucleotide + Diphosphate + ADP + Orthophosphate <=> Nicotinate + 5-Phospho-alpha-D-ribose 1-diphosphate + ATP + H2O + H+ (R01724, EC 6.3.4.21). Catalysed by nicotinate phosphoribosyltransferase: Naprt (106457123).
  Nicotinate D-ribonucleotide => Nicotinate D-ribonucleoside. Nicotinate D-ribonucleotide + H2O <=> Nicotinate D-ribonucleoside + Orthophosphate (R03346, EC 3.1.3.5). Catalysed by 5'-nucleotidase: 106461380, Nt5b (106468134), 106478186, 106478895; 5'-nucleotidase: 106458993, 106459609.
  Nicotinate D-ribonucleoside <=> Nicotinate. Nicotinate D-ribonucleoside + Orthophosphate <=> Nicotinate + alpha-D-Ribose 1-phosphate + H+ (R02295, EC 2.4.2.1). Catalysed by purine-nucleoside phosphorylase: 106461903, 106468369.
  Nicotinate D-ribonucleoside => Nicotinate D-ribonucleotide. Nicotinate D-ribonucleotide + ADP <=> Nicotinate D-ribonucleoside + ATP (R03347, EC 2.7.1.173). Catalysed by nicotinamide/nicotinate riboside kinase: 106461089.
  Deamino-NAD+ => Nicotinate D-ribonucleotide. Deamino-NAD+ + H2O <=> AMP + Nicotinate D-ribonucleotide (R03004, EC 3.6.1.9). Catalysed by ectonucleotide pyrophosphatase/phosphodiesterase family member 1/3: 106472339.
  NAD+ => Nicotinamide. NAD+ + H2O <=> Nicotinamide + ADP-ribose (R00102, EC 3.2.2.6). Catalysed by NAD(+) hydrolase SARM1: 106473086.
  Nicotinamide => 1-Methylnicotinamide. S-Adenosyl-L-methionine + Nicotinamide + H+ <=> S-Adenosyl-L-homocysteine + 1-Methylnicotinamide (R01269, EC 2.1.1.1). Catalysed by nicotinamide N-methyltransferase: 106462044.
  NAD+ => Nicotinamide D-ribonucleotide. NAD+ + H2O <=> AMP + Nicotinamide D-ribonucleotide (R00103, EC 3.6.1.9). Catalysed by ectonucleotide pyrophosphatase/phosphodiesterase family member 1/3: 106472339.
  Nicotinamide D-ribonucleotide <=> NAD+. ATP + Nicotinamide D-ribonucleotide <=> Diphosphate + NAD+ (R00137, EC 2.7.7.1, 2.7.7.18). Catalysed by nicotinamide mononucleotide adenylyltransferase: Nmnat.
  NAD+ => NADP+. ATP + NAD+ <=> ADP + NADP+ (R00104, EC 2.7.1.23). Catalysed by NAD+ kinase: Nadk2 (106471809), 106471847, 106474023.
  NAD+ => Nicotinamide. NAD+ + Histone N6-acetyl-L-lysine + H2O <=> Nicotinamide + Histone-L-lysine + O-Acetyl-ADP-ribose + H+ (R10633, EC 2.3.1.286). Catalysed by NAD-dependent protein deacetylase sirtuin 1: 106461819, 106474678; NAD-dependent protein deacetylase sirtuin 2: Sirt2 (106462151); NAD-dependent protein deacetylase sirtuin 3: 106464065; NAD-dependent protein deacetylase/lipoamidase sirtuin 4: 106469589; NAD-dependent protein deacetylase sirtuin 5: 106470345, 106472142; NAD-dependent protein deacetylase sirtuin 6: 106464695, 106467215; NAD-dependent protein deacetylase sirtuin 7: Sirt7 (106466292).
  NAD+ => Nicotinamide. NAD+ + Protein N6-acetyl-L-lysine + H2O <=> Nicotinamide + Protein lysine + O-Acetyl-ADP-ribose + H+ (R10634, EC 2.3.1.286). Catalysed by NAD-dependent protein deacetylase sirtuin 1: 106461819, 106474678; NAD-dependent protein deacetylase sirtuin 2: Sirt2; NAD-dependent protein deacetylase sirtuin 3: 106464065; NAD-dependent protein deacetylase/lipoamidase sirtuin 4: 106469589; NAD-dependent protein deacetylase sirtuin 5: 106470345, 106472142; NAD-dependent protein deacetylase sirtuin 6: 106464695, 106467215; NAD-dependent protein deacetylase sirtuin 7: Sirt7.
  NAD+ <=> NADP+. NADPH + NAD+ + H+ <=> NADP+ + NADH + H+ (R13176, EC 7.1.1.1). Catalysed by proton-translocating NAD(P)+ transhydrogenase: 106457128.
  Nicotinamide D-ribonucleotide <=> Nicotinamide. Nicotinamide D-ribonucleotide + Diphosphate <=> Nicotinamide + 5-Phospho-alpha-D-ribose 1-diphosphate (R01271, EC 2.4.2.12). Catalysed by nicotinamide phosphoribosyltransferase: 106469485, 106469665.
  Nicotinamide D-ribonucleotide => Nicotinamide-beta-riboside. Nicotinamide D-ribonucleotide + H2O <=> Nicotinamide-beta-riboside + Orthophosphate (R02323, EC 3.1.3.5). Catalysed by 5'-nucleotidase: 106461380, Nt5b, 106478186, 106478895; 5'-nucleotidase: 106458993, 106459609.
  Nicotinamide-beta-riboside <=> Nicotinamide. Nicotinamide-beta-riboside + Orthophosphate <=> Nicotinamide + alpha-D-Ribose 1-phosphate (R02294, EC 2.4.2.1). Catalysed by purine-nucleoside phosphorylase: 106461903, 106468369.
  Nicotinamide-beta-riboside => Nicotinamide D-ribonucleotide. ATP + Nicotinamide-beta-riboside <=> ADP + Nicotinamide D-ribonucleotide (R02324, EC 2.7.1.22). Catalysed by nicotinamide/nicotinate riboside kinase: 106461089.

Modules complete in this genome:
  NAD biosynthesis, tryptophan => quinolinate => NAD (M00912)
